A KEGG organism pathway
Organism: Okeanomitos corallinicola (Prokaryotes > Bacteria > Cyanobacteriota > Okeanomitos)
Derived from the reference map by orthology, which does not show that the pathway is active here.
Only part of this genome's gene assignments is listed here.

## Reactions
- O-Phospho-4-hydroxy-L-threonine => 4-Hydroxy-L-threonine. O-Phospho-4-hydroxy-L-threonine + H2O <=> 4-Hydroxy-L-threonine + Orthophosphate (R05086, EC 4.2.3.1). Catalysed by threonine synthase: thrC (WJM97_08780), thrC (WJM97_22425).

The pathway described above: Vitamin B6 metabolism - Okeanomitos corallinicola
KEGG pathway ocf00750
Class: Metabolism > Metabolism of cofactors and vitamins
